Organism: Enterococcus faecium DO. Proteins placed by automatic annotation (unreviewed entries).

Sub-pathway: glycine from L-serine
Step 1 of 1: glycine hydroxymethyltransferase (EC 2.1.2.1). Genes: glyA (HMPREF0351_12288, I3U4H4)
  (6R)-5,10-methylene-5,6,7,8-tetrahydrofolate + glycine + H2O = (6S)-5,6,7,8-tetrahydrofolate + L-serine [RHEA:15481]

Pathway: glycine biosynthesis (amino-acid biosynthesis) in Enterococcus faecium DO.
